One subsystem of EMBL GEMs Labrenzia alba CECT 5095, a genome-scale metabolic model of Labrenzia alba CECT 5095: 21 reactions and 22 genes.
The model file names no subsystems; reactions are grouped by the subsystem or pathway that their identifiers have in BiGG, VMH, KEGG or MetaCyc, so a group may be only a fragment of its pathway.

- L-Aspartate + GTP + IMP => N6-(1,2-Dicarboxyethyl)-AMP + GDP + 2 H+ + Phosphate in the cytosol. Adenylosuccinate synthase (EC 6.3.4.4), encoded by ACO6TI_RS00820 [WP_055113796_1].
- N6-(1,2-Dicarboxyethyl)-AMP <=> AMP + Fumarate in the cytosol. Adenylsuccinate lyase (EC 4.3.2.2), encoded by WP_055116371.1.
- (S)-2-[5-Amino-1-(5-phospho-D-ribosyl)imidazole-4-carboxamido]succinate <=> 5-Amino-1-(5-Phospho-D-ribosyl)imidazole-4-carboxamide + Fumarate in the cytosol. Adenylosuccinate lyase (EC 4.3.2.2), encoded by WP_055116371.1.
- 10-Formyltetrahydrofolate + 5-Amino-1-(5-Phospho-D-ribosyl)imidazole-4-carboxamide <=> 5-Formamido-1-(5-phospho-D-ribosyl)imidazole-4-carboxamide + 5,6,7,8-Tetrahydrofolate in the cytosol. Phosphoribosylaminoimidazolecarboxamide formyltransferase (EC 2.1.2.3), encoded by WP_055115175.1.
- H2O + IMP <=> 5-Formamido-1-(5-phospho-D-ribosyl)imidazole-4-carboxamide in the cytosol. IMP cyclohydrolase (EC 3.5.4.10), encoded by WP_055115175.1.
- 10-Formyltetrahydrofolate + N1-(5-Phospho-D-ribosyl)glycinamide <=> N2-Formyl-N1-(5-phospho-D-ribosyl)glycinamide + H+ + 5,6,7,8-Tetrahydrofolate in the cytosol. Phosphoribosylglycinamide formyltransferase (EC 2.1.2.2), encoded by purN [WP_055118550_1].
- ATP + N2-Formyl-N1-(5-phospho-D-ribosyl)glycinamide + L-Glutamine + H2O => ADP + 2-(Formamido)-N1-(5-phospho-D-ribosyl)acetamidine + L-Glutamate + H+ + Phosphate in the cytosol. Phosphoribosylformylglycinamidine synthase (EC 6.3.5.3), encoded by WP_055116387.1 or purL [WP_055116393_1].
- ATP + 2-(Formamido)-N1-(5-phospho-D-ribosyl)acetamidine => ADP + 5-amino-1-(5-phospho-D-ribosyl)imidazole + 2 H+ + Phosphate in the cytosol. Phosphoribosylaminoimidazole synthase (EC 6.3.3.1), encoded by purM [WP_055119033_1].
- L-Aspartate + Carbamoyl phosphate => N-Carbamoyl-L-aspartate + H+ + Phosphate in the cytosol. Aspartate carbamoyltransferase (EC 2.1.3.2), encoded by ACO6TI_RS18440 [WP_055119017_1].
- (S)-Dihydroorotate + H2O <=> N-Carbamoyl-L-aspartate + H+ in the cytosol. Dihydroorotase (EC 3.5.2.3), encoded by WP_055111281.1 or WP_055118473.1.
- ATP + L-Glutamine + H2O + UTP => ADP + CTP + L-Glutamate + 2 H+ + Phosphate in the cytosol. CTP synthase (glutamine) (EC 6.3.4.2), encoded by WP_055120484.1.
- (S)-Dihydroorotate + O2 => Hydrogen peroxide + Orotate in the cytosol. Dihydoorotic acid dehydrogenase  irreversible (EC 1.3.99.11), no gene assigned.
- Orotidine 5'-phosphate + Diphosphate <=> Orotate + 5-Phospho-alpha-D-ribose 1-diphosphate in the cytosol. Orotate phosphoribosyltransferase (EC 2.4.2.10), encoded by pyrE [WP_055118894_1].
- L-Glutamine + H2O + 5-Phospho-alpha-D-ribose 1-diphosphate => L-Glutamate + Diphosphate + 5-Phospho-beta-D-ribosylamine in the cytosol. Glutamine phosphoribosyldiphosphate amidotransferase (EC 2.4.2.14), encoded by ACO6TI_RS26200 [WP_055117109_1] or purF [WP_055118621_1].
- ATP + Glycine + 5-Phospho-beta-D-ribosylamine <=> ADP + N1-(5-Phospho-D-ribosyl)glycinamide + H+ + Phosphate in the cytosol. Phosphoribosylglycinamide synthase (EC 6.3.4.13), encoded by WP_055112568.1 or purM [WP_055119033_1].
- H2O + IMP + Nicotinamide adenine dinucleotide => H+ + Nicotinamide adenine dinucleotide - reduced + Xanthosine 5'-phosphate in the cytosol. IMP dehydrogenase (EC 1.1.1.205), encoded by WP_029065501.1.
- ATP + Ammonium + Xanthosine 5'-phosphate => AMP + GMP + 2 H+ + Diphosphate in the cytosol. GMP synthase (EC 6.3.5.2), encoded by WP_055112537.1 or WP_055114954.1.
- DATP + GMP <=> DADP + GDP in the cytosol. Guanylate kinase  GMPdATP (EC 2.7.4.8), encoded by gmk [WP_055118594_1].
- ATP + L-Glutamine + H2O + Xanthosine 5'-phosphate => AMP + L-Glutamate + GMP + 2 H+ + Diphosphate in the cytosol. GMP synthase (EC 6.3.5.2), encoded by WP_055112537.1 or WP_055114954.1 or guaA [WP_055120687_1].
- H+ + Orotidine 5'-phosphate => CO2 + UMP in the cytosol. Orotidine-5'-phosphate decarboxylase (EC 4.1.1.23), encoded by WP_055115318.1.
- 5-amino-1-(5-phospho-D-ribosyl)imidazole-4-carboxylate + L-Aspartate + ATP => (S)-2-[5-Amino-1-(5-phospho-D-ribosyl)imidazole-4-carboxamido]succinate + ADP + H+ + Phosphate in the cytosol. Phosphoribosylaminoimidazolesuccinocarboxamide synthase (EC 6.3.2.6), encoded by purC [WP_029064498_1].

Genes: WP_055116371.1, ACO6TI_RS00820, WP_055115175.1, ACO6TI_RS18440, WP_055120484.1, WP_055111281.1, WP_055118473.1, purN, gmk, ACO6TI_RS26200, purF, WP_055112537.1, WP_055114954.1, guaA, WP_029065501.1, WP_055115318.1, pyrE, WP_055112568.1, purM, purC, WP_055116387.1, purL

Subsystem: Purine and Pyrimidine Biosynthesis